TCA cycle in Tropicimonas sediminicola DSM 29339
Subsystem of EMBL GEMs Tropicimonas sediminicola DSM 29339, a genome-scale metabolic model of Tropicimonas sediminicola DSM 29339. It holds 3 reactions and 5 genes.
The model file names no subsystems; reactions are grouped by the subsystem or pathway that their identifiers have in BiGG, VMH, KEGG or MetaCyc, so a group may be only a fragment of its pathway.

- ATP + Bicarbonate + Pyruvate → ADP + H+ + Oxaloacetate + Phosphate in the cytosol. Pyruvate carboxylase (EC 6.4.1.1), encoded by WP_089231467.1 or WP_089232662.1.
- NAD+ + Dihydrolipoamide → H+ + NADH + Lipoamide in the cytosol. Pyruvate dehydrogenase (dihydrolipoamide dehydrogenase) reversible (EC 1.8.1.4), encoded by WP_089233245.1 or WP_089235223.1.
- 2-Oxoglutarate + H+ + Lipoamide ⇌ CO2 + S Succinyldihydrolipoamide in the cytosol. Oxoglutarate dehydrogenase (lipoamide) (EC 1.2.4.2), encoded by WP_089235226.1.

Genes: WP_089235226.1, WP_089231467.1, WP_089232662.1, WP_089233245.1, WP_089235223.1